A KEGG organism pathway
Organism: Loxodonta africana (African savanna elephant) (Eukaryotes > Animals > Mammals > Proboscidea)
Projected from a reference pathway through KEGG orthologs, so not all of it need apply to this organism.

Genes
  XRCC6 (100656056): X-ray repair cross-complementing protein 6 isoform X1 [K10884]
  XRCC5 (100655044): X-ray repair cross-complementing protein 5 [K10885]
  DCLRE1C (100676507): protein artemis isoform X2 [K10887; EC 3.1.-.-]
  PRKDC (100667300): DNA-dependent protein kinase catalytic subunit isoform X1 [K06642; EC 2.7.11.1]
  POLL (100661337): DNA polymerase lambda isoform X2 [K03512; EC 2.7.7.7, 4.2.99.-]
  POLM (100657386): DNA-directed DNA/RNA polymerase mu isoform X1 [K03513; EC 2.7.7.7]
  DNTT (100673573): DNA nucleotidylexotransferase [K00977; EC 2.7.7.31]
  LIG4 (100676340): DNA ligase 4 [K10777; EC 6.5.1.1]
  XRCC4 (100668435): DNA repair protein XRCC4 isoform X2 [K10886]
  NHEJ1 (100661974): non-homologous end-joining factor 1 [K10980]
  RAD50 (100663283): DNA repair protein RAD50 [K10866; EC 3.6.-.-]
  MRE11 (100673017): double-strand break repair protein MRE11 isoform X1 [K10865]
  FEN1 (100677776): LOW QUALITY PROTEIN: flap endonuclease 1 [K04799; EC 3.1.-.-]

This pathway is Non-homologous end-joining - Loxodonta africana (African savanna elephant).
KEGG pathway lav03450
Class: Genetic Information Processing > Replication and repair

Nonhomologous end joining (NHEJ) eliminates DNA double-strand breaks (DSBs) by direct ligation. NHEJ involves binding of the KU heterodimer to double-stranded DNA ends, recruitment of DNA-PKcs (MRX complex in yeast), processing of ends, and recruitment of the DNA ligase IV (LIG4)-XRCC4 complex, which brings about ligation. A recent study shows that bacteria accomplish NHEJ using just two proteins (Ku and DNA ligase), whereas eukaryotes require many factors. NHEJ repairs DSBs at all stages of the cell cycle, bringing about the ligation of two DNA DSBs without the need for sequence homology, and so is error-prone.
